Coenzyme A biosynthesis in Inhella crocodyli

Class: Cofactor biosynthesis. Proteins placed by automatic annotation (unreviewed entries).

Sub-pathway: CoA from (R)-pantothenate
Step 1 of 5: pantothenate kinase (EC 2.7.1.33). Genes: coaX (EOD73_10335, A0A3S3T9K9)
  (R)-pantothenate + ATP = (R)-4'-phosphopantothenate + ADP + H(+) [RHEA:16373]
Step 3 of 5: phosphopantothenoylcysteine decarboxylase (EC 4.1.1.36); phosphopantothenate--cysteine ligase (CTP) (EC 6.3.2.5). Genes: coaBC (EOD73_01705, A0A3S2XYK9)
  N-[(R)-4-phosphopantothenoyl]-L-cysteine + H(+) = (R)-4'-phosphopantetheine + CO2 [RHEA:16793]
  (R)-4'-phosphopantothenate + L-cysteine + CTP = N-[(R)-4-phosphopantothenoyl]-L-cysteine + CMP + diphosphate + H(+) [RHEA:19397]
Step 4 of 5: pantetheine-phosphate adenylyltransferase (EC 2.7.7.3). Genes: coaD (EOD73_09200, A0A3S2UW22)
  (R)-4'-phosphopantetheine + ATP + H(+) = 3'-dephospho-CoA + diphosphate [RHEA:19801]
Step 5 of 5: dephospho-CoA kinase (EC 2.7.1.24). Genes: coaE (EOD73_10075, A0A3S2XTF7)
  3'-dephospho-CoA + ATP = ADP + CoA + H(+) [RHEA:18245]
